Organism: Lactuca sativa
Source: MapMan bin assignment (PLAZA 5.0)

Genes assigned to this bin (1):
- Lsat_1_v5_gn_8_117441

MapMan bin: Secondary metabolism > phenolics > flavonoid biosynthesis > flavonols > flavonol synthase
Identifier: 9.2.2.6.1
Parent bin: Secondary metabolism > phenolics > flavonoid biosynthesis > flavonols
